A KEGG organism pathway
Organism: Eucalyptus grandis (rose gum) (Eukaryotes > Plants > Eudicots > Myrtle family)
Derived from the reference map by orthology, which does not show that the pathway is active here.

Interactions and regulation (reference wiring, genes placed by orthology)
  Key: -> activation, -| inhibition, => induced expression, =| repressed expression, --- binding, -+- dissociation, ..> indirect effect, -/- lost interaction, ... state change.
  104456005 [RAD50] --- 104448396 [MRE11]
  104456005 [RAD50] is linked to 104433933 [NBN] (relation type not given)
  104450325 [BRIP1] --- 104450541 [TOPBP1]/104426812 [TOPBP1]/120294616 [TOPBP1]
  104437822 [BABAM] --- 104448850 [BRE]/104449561 [BRE]; 104423161 [BRCC3]
  104426355 [BRCA2] --- 104418528 [SHFM1]/104426275 [SHFM1]

Genes
  104421330: single-stranded DNA-binding protein, mitochondrial [K03111]
  104436468: DNA repair protein recA homolog 3, mitochondrial isoform X1 [K03553]
  104448661: LOW QUALITY PROTEIN: DNA repair protein recA homolog 1, chloroplastic [K03553]
  104431215: DNA repair protein recA homolog 3, mitochondrial isoform X1 [K03553]
  104448335: DNA polymerase I A, chloroplastic/mitochondrial [K02335; EC 2.7.7.7]
  104453713: ATP-dependent DNA helicase homolog RECG, chloroplastic isoform X1 [K03655; EC 5.6.2.4]
  104456005: LOW QUALITY PROTEIN: DNA repair protein RAD50 [K10866; EC 3.6.-.-]
  104448396: double-strand break repair protein MRE11 [K10865]
  104433933: nijmegen breakage syndrome 1 protein [K10867]
  104426267: serine/threonine-protein kinase ATM isoform X1 [K04728; EC 2.7.11.1]
  104440745: protein BREAST CANCER SUSCEPTIBILITY 1 homolog [K10683]
  104450325: Fanconi anemia group J protein homolog isoform X1 [K15362; EC 5.6.2.3]
  104450541: LOW QUALITY PROTEIN: DNA topoisomerase 2-binding protein 1 [K10728]
  104426812: BRCT domain-containing protein At4g02110 [K10728]
  120294616: DNA topoisomerase 2-binding protein 1-like isoform X1 [K10728]
  104437822: uncharacterized protein LOC104437822 [K20776]
  104448850: LOW QUALITY PROTEIN: BRISC and BRCA1-A complex member 2 [K12173]
  104449561: BRISC and BRCA1-A complex member 2 [K12173]
  104423161: lys-63-specific deubiquitinase BRCC36 [K11864; EC 3.4.19.-]
  104426355: protein BREAST CANCER SUSCEPTIBILITY 2 homolog B isoform X1 [K08775]
  104418528: protein DELETION OF SUV3 SUPPRESSOR 1(I)-like [K10881]
  104426275: protein DELETION OF SUV3 SUPPRESSOR 1(I) [K10881]
  104442349: replication protein A 70 kDa DNA-binding subunit A [K07466]
  104438150: replication protein A 70 kDa DNA-binding subunit A [K07466]
  104420611: replication protein A 70 kDa DNA-binding subunit B [K07466]
  104437239: replication protein A 32 kDa subunit A [K10739]
  104437402: replication protein A 32 kDa subunit B [K10739]
  104425632: replication protein A 14 kDa subunit B [K10740]
  104436379: DNA repair protein RAD51 homolog [K04482]
  104432830: DNA repair protein RAD51 homolog 2 isoform X1 [K10869]
  104418268: DNA repair protein RAD51 homolog 3 [K10870]
  104422526: DNA repair protein RAD51 homolog 4 isoform X1 [K10871]
  104421580: DNA repair protein XRCC2 homolog isoform X1 [K10879]
  104435958: LOW QUALITY PROTEIN: DNA repair protein XRCC3 homolog [K10880]
  104421037: SNF2 domain-containing protein CLASSY 1 [K10875; EC 5.6.2.-]
  104443601: SNF2 domain-containing protein CLASSY 4 [K10875; EC 5.6.2.-]
  104455368: protein CHROMATIN REMODELING 25 [K10875; EC 5.6.2.-]
  104446387: SNF2 domain-containing protein CLASSY 3 [K10875; EC 5.6.2.-]
  104453356: protein CHROMATIN REMODELING 35 [K10875; EC 5.6.2.-]
  104418096: DNA polymerase delta catalytic subunit [K02327; EC 2.7.7.7]
  104425494: DNA polymerase delta small subunit isoform X1 [K02328]
  104448554: uncharacterized protein LOC104448554 [K03504]
  104451548: uncharacterized protein LOC104451548 [K03504]
  104418231: LOW QUALITY PROTEIN: DNA polymerase delta subunit 4 [K03505]
  104452691: ATP-dependent DNA helicase Q-like 4A isoform X1 [K10901; EC 5.6.2.4]
  104438026: ATP-dependent DNA helicase Q-like 3 [K10901; EC 5.6.2.4]
  104416017: DNA topoisomerase 3-alpha isoform X1 [K03165; EC 5.6.2.1]
  104428692: DNA topoisomerase 3-beta [K03165; EC 5.6.2.1]
  104454563: crossover junction endonuclease MUS81 isoform X2 [K08991; EC 3.1.22.-]
  104418179: crossover junction endonuclease EME1B isoform X1 [K10882; EC 3.1.22.-]

This pathway is Homologous recombination - Eucalyptus grandis (rose gum).
KEGG pathway egr03440
Class: Genetic Information Processing > Replication and repair

Homologous recombination (HR) is essential for the accurate repair of DNA double-strand breaks (DSBs), potentially lethal lesions. HR takes place in the late S-G2 phase of the cell cycle and involves the generation of a single-stranded region of DNA, followed by strand invasion, formation of a Holliday junction, DNA synthesis using the intact strand as a template, branch migration and resolution. It is investigated that RecA/Rad51 family proteins play a central role. The breast cancer susceptibility protein Brca2 and the RecQ helicase BLM (Bloom syndrome mutated) are tumor suppressors that maintain genome integrity, at least in part, through HR.
